# DNA damage response > nucleotide excision repair (NER) > global genome nucleotide excision repair (GG-NER) > UV-damaged DNA-binding protein (UV-DDB) heterodimer > component DDB2

Organism: Malus domestica
Source: MapMan bin assignment (PLAZA 5.0)

Genes assigned to this bin (1):
- MD11G1075200

Identifier: 14.6.1.3.2
Parent bin: DNA damage response > nucleotide excision repair (NER) > global genome nucleotide excision repair (GG-NER) > UV-damaged DNA-binding protein (UV-DDB) heterodimer
